Fatty acids biosynthesis in Candidatus Ochrobactrum gambitense

Genome GCA_023650615.1 (Alphaproteobacteria); 15 of 15 orthologous groups present.

- AccA, Acetyl-CoA carboxylase alpha subunit (COG0825; EC 6.4.1.2): NBV76_10230 (URQ76447.1, 317 aa)
  hydrogencarbonate + acetyl-CoA + ATP = malonyl-CoA + ADP + phosphate + H(+)
- AccB, Biotin carboxyl carrier protein (COG0511): NBV76_03335 (URQ75828.1, 155 aa), NBV76_04440 (URQ76020.1, 462 aa)
- AccC, Biotin carboxylase (COG0439; EC 6.3.4.14): NBV76_03330 (URQ75827.1, 452 aa)
  N(6)-biotinyl-L-lysyl-[protein] + hydrogencarbonate + ATP = N(6)-carboxybiotinyl-L-lysyl-[protein] + ADP + phosphate + H(+)
- AccD, Acetyl-CoA carboxylase beta subunit (COG0777; EC 6.4.1.2): NBV76_09840 (URQ74825.1, 301 aa)
  hydrogencarbonate + acetyl-CoA + ATP = malonyl-CoA + ADP + phosphate + H(+)
- FabD, Malonyl CoA-acyl carrier protein transacylase (COG0331; EC 2.3.1.39): NBV76_06990 (URQ74289.1, 314 aa)
  holo-[ACP] + malonyl-CoA = malonyl-[ACP] + CoA
- FabH, 3-oxoacyl-[acyl-carrier-protein] synthase III (COG0332; EC 2.3.1.41;EC 2.3.1.180): NBV76_05510 (URQ76217.1, 323 aa)
  a fatty acyl-[ACP] + malonyl-[ACP] + H(+) = a 3-oxoacyl-[ACP] + holo-[ACP] + CO2; malonyl-[ACP] + acetyl-CoA + H(+) = 3-oxobutanoyl-[ACP] + CO2 + CoA
- FabG, 3-oxoacyl-[acyl-carrier-protein] reductase (COG1028; EC 1.1.1.100): NBV76_00135 (URQ75234.1, 248 aa), NBV76_00555 (URQ75314.1, 249 aa), NBV76_02290 (URQ75632.1, 269 aa), NBV76_03600 (URQ75875.1, 259 aa), NBV76_04175 (URQ75977.1, 251 aa), NBV76_04410 (URQ76014.1, 246 aa), NBV76_05485 (URQ76212.1, 242 aa), NBV76_05835 (URQ76277.1, 261 aa), NBV76_06940 (URQ74281.1, 250 aa), NBV76_06985 (URQ74288.1, 245 aa), NBV76_07045 (URQ74300.1, 246 aa), NBV76_08155 (URQ74507.1, 244 aa), NBV76_08765 (URQ74626.1, 263 aa), NBV76_10180 (URQ74888.1, 254 aa), NBV76_10195 (URQ74891.1, 254 aa), NBV76_11365 (URQ75099.1, 263 aa), NBV76_11570 (URQ75134.1, 263 aa), NBV76_11930 (URQ75198.1, 246 aa)
  a (3R)-hydroxyacyl-[ACP] + NADP(+) = a 3-oxoacyl-[ACP] + NADPH + H(+)
- FabA, 3-hydroxymyristoyl/3-hydroxydecanoyl-[acyl carrier protein] dehydratase (COG0764; EC 4.2.1.59): NBV76_04555 (URQ76042.1, 157 aa), NBV76_09450 (URQ74749.1, 171 aa)
  a (3R)-hydroxyacyl-[ACP] = a (2E)-enoyl-[ACP] + H2O
- FabI, Enoyl-[acyl-carrier-protein] reductase (COG0623; EC 1.3.1.9): NBV76_07170 (URQ74324.1, 272 aa), NBV76_09460 (URQ74751.1, 272 aa)
  a 2,3-saturated acyl-[ACP] + NAD(+) = a (2E)-enoyl-[ACP] + NADH + H(+)
- FabB, 3-oxoacyl-[acyl-carrier-protein] synthase (COG0304; EC 2.3.1.41): NBV76_04725 (URQ76074.1, 393 aa), NBV76_04730 (URQ76075.1, 425 aa), NBV76_06975 (URQ74286.1, 419 aa), NBV76_09455 (URQ74750.1, 407 aa)
  a fatty acyl-[ACP] + malonyl-[ACP] + H(+) = a 3-oxoacyl-[ACP] + holo-[ACP] + CO2
- PaaJ, Acetyl-CoA acetyltransferase (COG0183; EC 2.3.1.9): NBV76_11405 (URQ75106.1, 397 aa)
  2 acetyl-CoA = acetoacetyl-CoA + CoA
- FadB, 3-hydroxyacyl-CoA dehydrogenase (COG1250; EC 1.1.1.35): NBV76_10770 (URQ74995.1, 291 aa)
  a (3S)-3-hydroxyacyl-CoA + NAD(+) = a 3-oxoacyl-CoA + NADH + H(+)
- CaiD, Enoyl-CoA hydratase/carnithine racemase (COG1024; EC 4.2.1.17;EC 4.2.1.149): NBV76_05585 (URQ76232.1, 350 aa), NBV76_07220 (URQ74332.1, 250 aa), NBV76_09150 (URQ74695.1, 265 aa), NBV76_09340 (URQ74728.1, 257 aa), NBV76_10165 (URQ74886.1, 258 aa)
  (1) a 4-saturated-(3S)-3-hydroxyacyl-CoA = a (3E)-enoyl-CoA + H2O. (2) a (3S)-3-hydroxyacyl-CoA = a (2E)-enoyl-CoA + H2O; (R)-carnitinyl-CoA = crotonobetainyl-CoA + H2O
- CaiA, Acyl-CoA dehydrogenase (COG1960; EC 1.3.99.-): NBV76_02415 (URQ75655.1, 385 aa), NBV76_03990 (URQ75945.1, 394 aa), NBV76_06440 (URQ74196.1, 387 aa), NBV76_07215 (URQ74331.1, 592 aa), NBV76_09170 (URQ76435.1, 382 aa)
- AcpP, Acyl carrier protein (COG0236): NBV76_04720 (URQ76073.1, 93 aa), NBV76_06980 (URQ74287.1, 78 aa)
